Threonine and Lysine Metabolism in Nereida ignava CECT 5292
Subsystem of EMBL GEMs Nereida ignava CECT 5292, a genome-scale metabolic model of Nereida ignava CECT 5292. It holds 12 reactions and 15 genes.
The model file names no subsystems; reactions are grouped by the subsystem or pathway that their identifiers have in BiGG, VMH, KEGG or MetaCyc, so a group may be only a fragment of its pathway.

- L-Aspartate + ATP <=> 4-Phospho-L-aspartate + ADP in the cytosol. Aspartate kinase (EC 2.7.2.4), encoded by WP_048599605.1.
- L-Aspartate 4-semialdehyde + NADP+ + Phosphate <=> 4-Phospho-L-aspartate + H+ + NADPH in the cytosol. Aspartate-semialdehyde dehydrogenase (EC 1.2.1.11), encoded by WP_048598452.1.
- L-Allo-threonine + NADP+ <=> L-2-Amino-3-oxobutanoate + H+ + NADPH in the cytosol. L-allo-threonine dehydrogenase (EC 1.1.1.381), encoded by WP_048598737.1.
- L-Homoserine + NADP+ <=> L-Aspartate 4-semialdehyde + H+ + NADPH in the cytosol. Homoserine dehydrogenase (NADPH) (EC 1.1.1.3), encoded by WP_048597795.1.
- L-Aspartate 4-semialdehyde + Pyruvate => 2,3-Dihydrodipicolinate + H+ + 2 H2O in the cytosol. Dihydrodipicolinate synthase, encoded by WP_048598402.1.
- 2,3-Dihydrodipicolinate + H+ + NADPH => NADP+ + 2,3,4,5-Tetrahydrodipicolinate in the cytosol. Dihydrodipicolinate reductase (NADPH) (EC 1.3.1.26), encoded by WP_048598722.1.
- H2O + Succinyl-CoA + 2,3,4,5-Tetrahydrodipicolinate => CoA + N-Succinyl-2-L-amino-6-oxoheptanedioate in the cytosol. Tetrahydrodipicolinate succinylase (EC 2.3.1.117), encoded by WP_048598648.1 or WP_048599753.1.
- 2-Oxoglutarate + N-Succinyl-LL-2,6-diaminoheptanedioate <=> L-Glutamate + N-Succinyl-2-L-amino-6-oxoheptanedioate in the cytosol. Succinyldiaminopimelate transaminase (EC 2.6.1.17), encoded by WP_048598700.1 or WP_048599473.1.
- H2O + N-Succinyl-LL-2,6-diaminoheptanedioate => LL-2,6-Diaminoheptanedioate + Succinate in the cytosol. Succinyl-diaminopimelate desuccinylase (EC 3.5.1.18), encoded by WP_048598646.1 or WP_082136695.1.
- LL-2,6-Diaminoheptanedioate <=> Meso-2,6-Diaminoheptanedioate in the cytosol. Diaminopimelate epimerase (EC 5.1.1.7), encoded by WP_048598783.1.
- Meso-2,6-Diaminoheptanedioate + H+ => CO2 + L-Lysine in the cytosol. Diaminopimelate decarboxylase (EC 4.1.1.20), encoded by WP_048598859.1.
- H2O + O-Phospho-L-homoserine => Phosphate + L-Threonine in the cytosol. Threonine synthase (EC 4.2.3.1), encoded by WP_048599613.1.